One subsystem of EMBL GEMs Virgibacillus proomii V P, a genome-scale metabolic model of Virgibacillus proomii V P: 5 reactions and 3 genes.
The model file names no subsystems; reactions are grouped by the subsystem or pathway that their identifiers have in BiGG, VMH, KEGG or MetaCyc, so a group may be only a fragment of its pathway.

1. Acyl Carrier Protein Synthase, EC 3.6.1.-
   CoA + H2O => 2 H+ + Pantetheine 4'-phosphate + Adenosine 3',5'-bisphosphate  (cytosol)
   Genes: WP_077318430.1

2. Hydroxymethylpyrimidine kinase (CTP)
   4-Amino-5-hydroxymethyl-2-methylpyrimidine + CTP => 4-Amino-2-methyl-5-phosphomethylpyrimidine + CDP + H+  (cytosol)
   Genes: WP_077319345.1

3. Hydroxymethylpyrimidine kinase (UTP)
   4-Amino-5-hydroxymethyl-2-methylpyrimidine + UTP => 4-Amino-2-methyl-5-phosphomethylpyrimidine + H+ + UDP  (cytosol)
   Genes: WP_077319345.1

4. Hydroxymethylpyrimidine kinase (GTP)
   4-Amino-5-hydroxymethyl-2-methylpyrimidine + GTP => 4-Amino-2-methyl-5-phosphomethylpyrimidine + GDP + H+  (cytosol)
   Genes: WP_077319345.1

5. Phosphopantothenate-cysteine ligase, EC 6.3.2.5
   D-4'-Phosphopantothenate + CTP + L-Cysteine => N-((R)-4-Phosphopantothenoyl)-L-cysteine + CDP + H+ + Phosphate  (cytosol)
   Genes: WP_077320365.1

Subsystem: Vitamins and Cofactor Biosynthesis